Regulon: RrC3053_p1 targets (part 2 of 2)
Species: Raphanus raphanistrum
Database: PlantRegMap
Method: promoter scan with the factor's binding motif, no further support

Genes with the motif in their promoter, continued:
RrC102_p4 RrC4182_p1 RrC30642_p1 RrC29448_p1 RrC5944_p1 RrC5721_p1 RrC6661_p3 RrC798_p2 RrC9424_p2 RrC4766_p3 RrC20679_p1 RrC8981_p1 RrC2389_p1 RrC1412_p3 RrC14690_p1 RrC4812_p2 RrC28152_p1 RrC209_p5 RrC16793_p1 RrC11494_p2 RrC8994_p1 RrC306_p7 RrC2593_p3 RrC1000_p2 RrC2589_p2
RrC752_p6 RrC549_p2 RrC474_p2 RrC492_p2 RrC291_p4 RrC11800_p1 RrC6051_p3 RrC62_p6 RrC24124_p1 RrC4480_p1 RrC6833_p1 RrC543_p3 RrC8819_p1 RrC2759_p3 RrC1241_p3 RrC103_p7 RrC3747_p4 RrC2257_p4 RrC2713_p6 RrC13331_p1 RrC9847_p1 RrC7659_p2 RrC6094_p3 RrC1051_p4 RrC1317_p4
RrC1915_p2 RrC2506_p6 RrC26324_p1 RrC2906_p4 RrC8053_p1 RrC14889_p1 RrC15109_p1 RrC2092_p5 RrC6292_p1 RrC26765_p1 RrC1206_p3 RrC22908_p1 RrC4457_p1 RrC244_p2 RrC15140_p1 RrC660_p7 RrC6267_p1 RrC5011_p1 RrC1283_p1 RrC18180_p1 RrC316_p3 RrC781_p6 RrC3439_p1 RrC10874_p1 RrC127_p1
RrC451_p4 RrC2736_p2 RrC33_p4 RrC1754_p2 RrC6307_p1 RrC2651_p1 RrC12290_p1 RrC1092_p2 RrC32_p9 RrC5288_p1 RrC4999_p3 RrC26904_p1 RrC10391_p2 RrC17083_p1 RrC499_p5 RrC7954_p1 RrC1454_p7 RrC7958_p3 RrC13091_p1 RrC3070_p2 RrC530_p10 RrC3009_p3 RrC14880_p1 RrC740_p5 RrC23351_p1
RrC11030_p3 RrC6280_p1 RrC3106_p1 RrC5163_p2 RrC1384_p2 RrC18998_p1 RrC685_p2 RrC22009_p1 RrC2494_p4 RrC53544_p1 RrC67_p7 RrC363_p3 RrC14388_p1 RrC12114_p1 RrC2576_p1 RrC821_p2 RrC16837_p2 RrC243_p1 RrC1233_p7 RrC11658_p1 RrC1173_p2 RrC1149_p3 RrC28672_p1 RrC654_p4 RrC2117_p2
RrC223_p1 RrC25625_p1 RrC4199_p3 RrC10929_p3 RrC348_p5 RrC5996_p2 RrC237_p4 RrC5851_p3 RrC40946_p1 RrC10326_p1 RrC3351_p5 RrC1654_p3 RrC14767_p2 RrC15764_p1 RrC1718_p4 RrC6670_p3 RrC2869_p1 RrC29205_p1 RrC2479_p2 RrC8431_p2 RrC116_p6 RrC100_p3 RrC16992_p2 RrC9715_p3 RrC4350_p2
RrC270_p8 RrC2791_p4 RrC4433_p3 RrC891_p5 RrC210_p7 RrC1961_p3 RrC18864_p1 RrC6733_p2 RrC4661_p3 RrC561_p4 RrC9418_p1 RrC4270_p6 RrC3492_p3 RrC2990_p3 RrC27732_p1 RrC8105_p1 RrC21986_p1 RrC33500_p1 RrC15245_p2 RrC8378_p3 RrC8564_p3 RrC10020_p2 RrC11125_p1 RrC15351_p1 RrC41145_p1
RrC5009_p2 RrC23589_p1 RrC14992_p1 RrC13909_p1 RrC4526_p3 RrC799_p6 RrC4913_p2 RrC231_p7 RrC579_p2 RrC1001_p5 RrC472_p6 RrC3808_p1 RrC5342_p1 RrC8905_p2 RrC18792_p1 RrC1277_p2 RrC6568_p2 RrC11112_p3 RrC11296_p1 RrC4391_p1 RrC544_p6 RrC5958_p1 RrC4685_p3 RrC15646_p1 RrC8320_p3
RrC15309_p2 RrC3398_p3 RrC18908_p1 RrC2184_p1 RrC5740_p2 RrC792_p8 RrC11302_p1 RrC11493_p1 RrC7525_p2 RrC5351_p2 RrC1514_p3 RrC19732_p1 RrC528_p6 RrC11186_p1 RrC2432_p1 RrC19227_p2 RrC1768_p3 RrC10949_p2 RrC2183_p2 RrC487_p1 RrC2615_p1 RrC8838_p1 RrC9359_p1 RrC5799_p2 RrC9750_p1
RrC7941_p3 RrC658_p3 RrC6456_p2 RrC1974_p2 RrC5935_p2 RrC2581_p2 RrC2480_p2 RrC1341_p3 RrC3195_p1 RrC14481_p1 RrC1948_p2 RrC15407_p1 RrC1165_p5 RrC875_p8 RrC3052_p3 RrC1721_p2 RrC28068_p1 RrC365_p1 RrC9_p13 RrC5188_p2 RrC81_p8 RrC4642_p1 RrC3548_p1 RrC46293_p1 RrC21010_p1
RrC5205_p3 RrC2354_p2 RrC9719_p2 RrC23_p13 RrC5560_p2 RrC2727_p2 RrC1881_p4 RrC100_p4 RrC9433_p2 RrC4594_p6 RrC9056_p1 RrC670_p7 RrC1456_p1 RrC2785_p1 RrC12244_p1 RrC8206_p1 RrC5521_p1 RrC2819_p4 RrC3868_p2 RrC583_p2 RrC136_p8 RrC5966_p1 RrC568_p6 RrC40144_p1 RrC17208_p1
RrC14287_p2 RrC7837_p1 RrC565_p6 RrC16703_p1 RrC3704_p3 RrC6463_p3 RrC648_p4 RrC30886_p1 RrC226_p8 RrC439_p5 RrC23764_p1 RrC4506_p1 RrC458_p5 RrC1802_p1 RrC21383_p1 RrC925_p1 RrC7197_p1 RrC1014_p4 RrC9631_p1 RrC19687_p1 RrC8561_p2 RrC9992_p1 RrC623_p5 RrC3042_p4 RrC482_p2
RrC3771_p1 RrC10603_p1 RrC660_p1 RrC811_p5 RrC5721_p2 RrC3258_p2 RrC1300_p1 RrC810_p2 RrC249_p6 RrC8835_p1 RrC2818_p2 RrC20821_p1 RrC1625_p3 RrC11821_p2 RrC3995_p4 RrC161_p5 RrC11838_p1 RrC18497_p1 RrC13735_p2 RrC15555_p1 RrC321_p2 RrC1126_p4 RrC32599_p1 RrC6508_p4 RrC2058_p1
RrC30751_p1 RrC10345_p1 RrC10139_p1 RrC1492_p3 RrC3450_p2 RrC4595_p1 RrC6547_p2 RrC14_p15 RrC2353_p2 RrC4090_p3 RrC5317_p1 RrC3657_p3 RrC15012_p1 RrC7611_p1 RrC1128_p6 RrC1961_p2 RrC700_p6 RrC3846_p1 RrC9865_p3 RrC1519_p3 RrC1815_p5 RrC4199_p2 RrC946_p3 RrC7144_p1 RrC59_p7
RrC1299_p5 RrC4966_p1 RrC18878_p1 RrC2910_p4 RrC12792_p1 RrC16336_p1 RrC405_p6 RrC10847_p1 RrC8075_p2 RrC2495_p2 RrC5200_p1 RrC1101_p2 RrC347_p3 RrC9212_p2 RrC371_p1 RrC8706_p1 RrC6259_p2 RrC427_p3 RrC8815_p1 RrC970_p1 RrC7281_p1 RrC10747_p2 RrC684_p4 RrC3920_p5 RrC21836_p1
RrC16461_p1 RrC8886_p2 RrC9477_p1 RrC1179_p5 RrC19931_p1 RrC4198_p2 RrC3153_p6 RrC2678_p1 RrC8545_p1 RrC1760_p2 RrC4382_p5 RrC245_p5 RrC9719_p1 RrC916_p4 RrC307_p1 RrC16140_p1 RrC16083_p1 RrC508_p3 RrC8464_p1 RrC908_p5 RrC31903_p1 RrC13190_p1 RrC2017_p1 RrC3872_p2 RrC5139_p1
RrC2011_p2 RrC3825_p5 RrC119_p5 RrC13312_p1 RrC4939_p2 RrC24330_p1 RrC6932_p2 RrC5201_p1 RrC6664_p3 RrC13873_p1 RrC1376_p2 RrC59_p1 RrC8898_p1 RrC6851_p1 RrC981_p1 RrC947_p4 RrC15328_p2 RrC33366_p1 RrC10090_p1 RrC3177_p4 RrC1516_p6 RrC6400_p1 RrC17048_p1 RrC936_p7 RrC6323_p1
RrC276_p3 RrC6557_p2 RrC11794_p1 RrC1842_p3 RrC653_p5 RrC2604_p3 RrC724_p5 RrC9438_p4 RrC26376_p1 RrC2269_p5 RrC4780_p1 RrC13111_p1 RrC830_p2 RrC7095_p3 RrC5349_p1 RrC1212_p5 RrC9612_p2 RrC142_p1 RrC377_p4 RrC6643_p1 RrC192_p10 RrC1360_p5 RrC1271_p2 RrC7634_p2 RrC10422_p1
RrC4818_p3 RrC11700_p2 RrC4871_p2 RrC14963_p1 RrC2506_p1 RrC2364_p3 RrC13062_p1 RrC780_p6 RrC49_p5 RrC829_p5 RrC8815_p2 RrC15685_p1 RrC199_p15 RrC7228_p2 RrC3169_p1 RrC10237_p1 RrC869_p1 RrC9094_p1 RrC11835_p1 RrC377_p7 RrC2404_p2 RrC33594_p1 RrC10087_p1 RrC2025_p1 RrC636_p6
RrC2636_p5 RrC6829_p1 RrC530_p8 RrC2482_p3 RrC35437_p1 RrC4835_p3 RrC25478_p1 RrC20729_p1 RrC36_p2 RrC21561_p2 RrC36986_p1 RrC4663_p7 RrC1352_p2 RrC1824_p1 RrC4719_p1 RrC49_p6 RrC806_p1 RrC3640_p3 RrC15_p10 RrC2540_p1 RrC1582_p1 RrC16179_p1 RrC19124_p1 RrC354_p3 RrC617_p1
RrC6579_p1 RrC5760_p1 RrC1440_p1 RrC2142_p2 RrC9409_p1 RrC7731_p3 RrC12517_p1 RrC7158_p1 RrC17951_p2 RrC790_p2 RrC63_p16 RrC912_p3 RrC17619_p1 RrC1049_p6 RrC123_p8 RrC15064_p1 RrC5965_p1 RrC185_p2 RrC862_p1 RrC2773_p3 RrC1865_p2 RrC14317_p1 RrC3913_p1 RrC11413_p2 RrC1005_p2
RrC2377_p2 RrC792_p3 RrC5147_p2 RrC63970_p1 RrC29_p2 RrC29997_p1 RrC9187_p1 RrC3752_p4 RrC6737_p3 RrC15551_p2 RrC15376_p1 RrC10583_p1 RrC16304_p2 RrC2098_p3 RrC22041_p1 RrC6204_p2 RrC2141_p3 RrC1592_p1 RrC21973_p1 RrC6699_p2 RrC5027_p3 RrC25633_p1 RrC6708_p1 RrC1473_p4 RrC9587_p1
RrC19826_p1 RrC1374_p4 RrC5931_p2 RrC376_p4 RrC2580_p2 RrC34807_p1 RrC10182_p2 RrC53970_p1 RrC3906_p3 RrC20741_p1 RrC257_p1 RrC20718_p1 RrC8309_p2 RrC174_p4 RrC6653_p2 RrC6465_p1 RrC1349_p3 RrC19120_p1 RrC944_p6 RrC295_p9 RrC5620_p4 RrC3811_p3 RrC16761_p1 RrC2364_p2 RrC86_p14
RrC14237_p1 RrC4000_p4 RrC11117_p1 RrC3328_p4 RrC7482_p1 RrC2236_p1 RrC1388_p1 RrC19001_p1 RrC17816_p2 RrC116_p5 RrC16194_p1 RrC8683_p2 RrC3097_p2 RrC2864_p2 RrC4408_p2 RrC595_p7 RrC15522_p1 RrC26685_p2 RrC4380_p2 RrC1953_p4 RrC1490_p2 RrC266_p3 RrC364_p4 RrC30783_p1 RrC255_p5
RrC1561_p2 RrC1643_p2 RrC28584_p1 RrC411_p4 RrC722_p4 RrC16566_p1 RrC20898_p1 RrC2713_p5 RrC534_p5 RrC14583_p1 RrC452_p5 RrC1450_p6 RrC21195_p1 RrC12462_p1 RrC24489_p1 RrC8165_p3 RrC824_p5 RrC6962_p2 RrC21540_p2 RrC899_p4 RrC3335_p2 RrC6086_p1 RrC801_p4 RrC15917_p1 RrC14544_p1
RrC19260_p2 RrC22745_p1 RrC5664_p1 RrC16086_p1 RrC16134_p1 RrC13_p10 RrC946_p4 RrC3731_p2 RrC12_p12 RrC4267_p1 RrC2235_p5 RrC15_p5 RrC688_p6 RrC16267_p1 RrC12428_p1 RrC1383_p1 RrC16302_p1 RrC5753_p1 RrC26695_p1 RrC13027_p1 RrC584_p10 RrC26591_p1 RrC5696_p1 RrC5561_p4 RrC17244_p1
RrC28167_p1 RrC45385_p1 RrC623_p1 RrC13222_p1 RrC6916_p1 RrC3284_p5 RrC4766_p4 RrC7179_p2 RrC33_p9 RrC7219_p1 RrC3114_p4 RrC8333_p1 RrC15765_p2 RrC2148_p4 RrC3552_p1 RrC13789_p1 RrC10196_p2 RrC11220_p1 RrC1500_p1 RrC3338_p2 RrC10296_p1 RrC14200_p1 RrC89_p2 RrC35957_p1 RrC3270_p2
RrC7238_p2 RrC2121_p2 RrC1332_p5 RrC5423_p3 RrC5642_p3 RrC33177_p1 RrC424_p9 RrC2240_p3 RrC2383_p2 RrC2864_p1 RrC18690_p2 RrC18015_p1 RrC22583_p2 RrC571_p1 RrC4175_p1 RrC18948_p1 RrC38_p4 RrC8929_p1 RrC9124_p2 RrC896_p1 RrC1047_p1 RrC3543_p2 RrC12614_p1 RrC9552_p1 RrC1181_p4
RrC7327_p2 RrC5895_p1 RrC22257_p1 RrC6285_p2 RrC5195_p2 RrC26490_p1 RrC7517_p1 RrC14454_p1 RrC1922_p3 RrC5865_p1 RrC51082_p1 RrC6303_p2 RrC34824_p1 RrC24_p5 RrC8258_p1 RrC793_p1 RrC858_p4 RrC3250_p1 RrC150_p4 RrC15693_p1 RrC12036_p1 RrC418_p8 RrC1492_p1 RrC35638_p1 RrC5315_p4
RrC7629_p3 RrC23863_p1 RrC315_p8 RrC2673_p2 RrC289_p6 RrC7128_p1 RrC4447_p2 RrC1940_p3 RrC2260_p3 RrC1970_p3 RrC1852_p4 RrC3799_p2 RrC1609_p6 RrC5926_p1 RrC3766_p2 RrC9775_p2 RrC2073_p3 RrC4658_p1 RrC3758_p2 RrC230_p1 RrC6652_p2 RrC18743_p1 RrC701_p10 RrC908_p6 RrC2858_p2
RrC789_p8 RrC662_p7 RrC4302_p3 RrC12986_p1 RrC17546_p1 RrC69_p5 RrC1036_p3 RrC64_p2 RrC715_p3 RrC308_p6 RrC2090_p4 RrC913_p1 RrC4640_p2 RrC4239_p3 RrC1984_p3 RrC16076_p1 RrC10506_p1 RrC121_p1 RrC10079_p5 RrC6872_p2 RrC14104_p2 RrC7811_p1 RrC14990_p2 RrC3910_p2 RrC9_p8
RrC2542_p3 RrC19007_p1 RrC10044_p2 RrC6146_p3 RrC1046_p5 RrC53_p7 RrC16451_p1 RrC3086_p2 RrC9866_p1 RrC4953_p3 RrC1981_p4 RrC8192_p1 RrC2706_p1 RrC17600_p1 RrC745_p4 RrC25594_p1 RrC6653_p1 RrC1895_p1 RrC1832_p6 RrC14711_p1 RrC271_p2 RrC8758_p1 RrC16497_p1 RrC14987_p2 RrC3037_p1
RrC13718_p1 RrC5009_p3 RrC4741_p3 RrC20577_p1 RrC18137_p1 RrC27015_p1 RrC9607_p1 RrC5492_p1 RrC1021_p2 RrC148_p3 RrC2613_p1 RrC15946_p2 RrC13100_p1 RrC18868_p1 RrC19737_p2 RrC7603_p1 RrC8670_p1 RrC21565_p1 RrC1844_p2 RrC13894_p1 RrC17675_p1 RrC390_p8 RrC757_p1 RrC18_p1 RrC23075_p1
RrC1038_p5 RrC13658_p1 RrC38_p7 RrC2096_p4 RrC4344_p3 RrC9774_p2 RrC12480_p1 RrC961_p5 RrC9516_p2 RrC406_p4 RrC41997_p1 RrC2956_p2 RrC1859_p4 RrC13928_p1 RrC27312_p1 RrC7604_p1 RrC27328_p1 RrC1389_p3 RrC13900_p1 RrC4694_p1 RrC16808_p1 RrC28669_p1 RrC3066_p4 RrC21342_p1 RrC20870_p1
RrC4594_p1 RrC6105_p1 RrC9917_p2 RrC6603_p1 RrC1439_p1 RrC8_p12 RrC641_p5 RrC1244_p3 RrC3575_p1 RrC29242_p1 RrC18296_p1 RrC4992_p1 RrC5425_p1 RrC11541_p2 RrC3152_p4 RrC951_p8 RrC34307_p1 RrC14324_p2 RrC1_p16 RrC3923_p4 RrC4631_p1 RrC11700_p1 RrC12165_p1 RrC36735_p1 RrC20098_p1
RrC3919_p2 RrC11827_p4 RrC32441_p1 RrC5393_p3 RrC1049_p3 RrC6322_p2 RrC808_p1 RrC610_p1 RrC20854_p1 RrC4979_p1 RrC209_p12 RrC14072_p1 RrC6775_p3 RrC11213_p1 RrC8895_p2 RrC894_p2 RrC5913_p2 RrC502_p5 RrC9234_p1 RrC1182_p1 RrC1020_p4 RrC10611_p1 RrC7037_p2 RrC7444_p1 RrC2397_p4
RrC4893_p1 RrC187_p6 RrC13891_p2 RrC4349_p2 RrC98_p8 RrC9648_p1 RrC452_p1 RrC1822_p4 RrC7650_p1 RrC1981_p5 RrC2548_p3 RrC6097_p1 RrC8798_p2 RrC5590_p3 RrC8204_p1 RrC2068_p3 RrC1030_p1 RrC13317_p1 RrC20745_p1 RrC9602_p1 RrC15235_p1 RrC1234_p1 RrC3605_p2 RrC1165_p6 RrC7781_p1
RrC3393_p4 RrC528_p3 RrC7604_p3 RrC701_p2 RrC1095_p4 RrC1757_p4 RrC3098_p1 RrC152_p8 RrC1544_p5 RrC862_p3 RrC1183_p3 RrC25033_p1 RrC2110_p3 RrC9201_p2 RrC6336_p1 RrC3072_p1 RrC3217_p2 RrC21224_p2 RrC4292_p2 RrC25659_p1 RrC23761_p1 RrC27369_p1 RrC15257_p2 RrC1345_p2 RrC4356_p4
RrC405_p1 RrC2688_p1 RrC2030_p5 RrC2707_p1 RrC26883_p1 RrC5604_p4 RrC6461_p1 RrC10560_p1 RrC17203_p1 RrC23567_p1 RrC213_p9 RrC1575_p4 RrC7357_p1 RrC7336_p1 RrC2887_p2 RrC9060_p1 RrC14771_p1 RrC3173_p2 RrC647_p7 RrC1657_p3 RrC15658_p1 RrC845_p5 RrC807_p2 RrC11221_p3 RrC11530_p1
RrC18675_p1 RrC1916_p1 RrC1115_p5 RrC22923_p1 RrC16521_p1 RrC72_p7 RrC11505_p3 RrC11210_p2 RrC5484_p1 RrC12555_p1 RrC16491_p2 RrC841_p6 RrC3198_p2 RrC6288_p2 RrC20109_p2 RrC3400_p1 RrC5909_p1 RrC2258_p2 RrC2502_p1 RrC5925_p1 RrC9908_p3 RrC2705_p2 RrC14967_p1 RrC3191_p1 RrC1576_p1
RrC2087_p2 RrC576_p2 RrC23550_p1 RrC3629_p1 RrC948_p2 RrC18057_p2 RrC10642_p1 RrC275_p1 RrC9715_p1 RrC1110_p7 RrC4791_p1 RrC7913_p1 RrC7359_p2 RrC7704_p2 RrC1168_p1 RrC2296_p1 RrC10824_p2 RrC4037_p2 RrC4829_p1 RrC14140_p1 RrC12868_p1 RrC979_p2 RrC2013_p3 RrC809_p5 RrC724_p8
RrC1534_p3 RrC854_p4 RrC1279_p4 RrC804_p6 RrC2310_p2 RrC2459_p1 RrC87_p13 RrC4253_p1 RrC18984_p1 RrC16925_p1 RrC4586_p2 RrC10883_p2 RrC298_p4 RrC3253_p4 RrC6560_p1 RrC11075_p1 RrC6933_p1 RrC13934_p1 RrC6734_p2 RrC7_p13 RrC1661_p2 RrC574_p3 RrC1153_p6 RrC13544_p1 RrC22989_p1
RrC5216_p1 RrC40018_p1 RrC20661_p1 RrC7309_p2 RrC1522_p1 RrC533_p3 RrC3181_p2 RrC18310_p1 RrC295_p5 RrC19426_p1 RrC565_p7 RrC3733_p2 RrC1388_p3 RrC7008_p1 RrC2520_p3 RrC5227_p2 RrC7529_p2 RrC1347_p3 RrC294_p1 RrC1911_p5 RrC322_p4 RrC971_p2 RrC6362_p1 RrC2161_p2 RrC2118_p3
RrC14553_p1 RrC7573_p1 RrC2964_p3 RrC2002_p4 RrC173_p1 RrC11311_p1 RrC959_p7 RrC597_p4 RrC529_p4 RrC3531_p1 RrC6051_p4 RrC3516_p3 RrC10832_p1 RrC2979_p2 RrC8634_p1 RrC8714_p1 RrC2269_p2 RrC1950_p1 RrC717_p3 RrC21279_p1 RrC17019_p1 RrC9265_p2 RrC2952_p1 RrC15014_p2 RrC6724_p1
RrC3668_p2 RrC3939_p1 RrC14703_p1 RrC15486_p1 RrC9598_p1 RrC26035_p1 RrC11070_p1 RrC27448_p1 RrC430_p7 RrC11495_p2 RrC8085_p2 RrC5769_p1 RrC10888_p1 RrC10098_p1 RrC31936_p1 RrC1857_p5 RrC325_p10 RrC1433_p1 RrC11743_p1 RrC5286_p2 RrC14270_p1 RrC12468_p1 RrC663_p2 RrC1175_p2 RrC1310_p6
RrC7312_p1 RrC20250_p1 RrC26897_p1 RrC2188_p3 RrC57167_p1 RrC2452_p4 RrC318_p3 RrC425_p10 RrC15743_p1 RrC524_p5 RrC1770_p5 RrC3342_p2 RrC2409_p4 RrC7555_p1 RrC196_p8 RrC137_p8 RrC6617_p2 RrC46056_p1 RrC9414_p2 RrC5877_p1 RrC4436_p1 RrC1115_p2 RrC4486_p2 RrC902_p2 RrC1508_p1
RrC292_p5 RrC6160_p2 RrC19590_p1 RrC457_p4 RrC8918_p1 RrC1432_p5 RrC26466_p1 RrC1206_p2 RrC1742_p7 RrC497_p4 RrC938_p3 RrC4651_p1 RrC2144_p2 RrC973_p5 RrC9454_p2 RrC5975_p2 RrC341_p2 RrC29837_p1 RrC5254_p3 RrC164_p7 RrC7466_p1 RrC367_p2 RrC12151_p1 RrC3933_p5 RrC1535_p2
RrC3519_p2 RrC823_p4 RrC530_p5 RrC11533_p1 RrC11268_p1 RrC8190_p2 RrC155_p3 RrC9095_p1 RrC11708_p2 RrC24241_p1 RrC305_p6 RrC670_p4 RrC1167_p1 RrC10438_p2 RrC1250_p1 RrC6195_p3 RrC19662_p1 RrC144_p1 RrC3875_p2 RrC117_p1 RrC1775_p3 RrC2305_p1 RrC7610_p3 RrC1007_p4 RrC34397_p1
RrC29168_p1 RrC14077_p1 RrC1124_p5 RrC791_p3 RrC809_p4 RrC987_p5 RrC13419_p1 RrC23748_p1 RrC6798_p3 RrC6170_p1 RrC13274_p2 RrC3804_p5 RrC20103_p2 RrC904_p7 RrC1198_p2 RrC27801_p1 RrC3197_p1 RrC606_p2 RrC18742_p1 RrC489_p5 RrC299_p1 RrC367_p1 RrC892_p1 RrC41836_p1 RrC3601_p1
RrC406_p2 RrC10770_p1 RrC358_p4 RrC3662_p1 RrC5760_p2 RrC6416_p1 RrC1313_p4 RrC3341_p4 RrC2945_p3 RrC7030_p1 RrC14034_p1 RrC1260_p4 RrC435_p5 RrC10259_p2 RrC657_p2 RrC373_p4 RrC540_p2 RrC19829_p1 RrC15209_p1 RrC48_p9 RrC3281_p2 RrC716_p4 RrC5546_p1 RrC2167_p1 RrC6836_p3
RrC8801_p1 RrC12803_p2 RrC544_p2 RrC1495_p3 RrC991_p3 RrC999_p2 RrC3156_p1 RrC1757_p5 RrC1427_p1 RrC463_p3 RrC6517_p1 RrC3379_p2 RrC5674_p1 RrC2640_p2 RrC19_p7 RrC321_p6 RrC154_p9 RrC16752_p1 RrC2287_p3 RrC824_p6 RrC22894_p1 RrC1290_p5 RrC3666_p4 RrC8500_p2 RrC3682_p3
RrC2047_p2 RrC5892_p3 RrC23189_p1 RrC9649_p2 RrC1822_p1 RrC946_p1 RrC2137_p4 RrC17264_p2 RrC373_p1 RrC14249_p1 RrC3723_p2 RrC7981_p1 RrC6845_p2 RrC51171_p1 RrC14458_p1 RrC4598_p1 RrC4309_p2 RrC580_p2 RrC202_p1 RrC9731_p1 RrC2550_p2 RrC4549_p3 RrC2600_p2 RrC339_p7 RrC54385_p1
RrC25550_p1 RrC22614_p1 RrC384_p6 RrC3289_p2 RrC3988_p1 RrC966_p5 RrC1099_p2 RrC29391_p1 RrC25994_p2 RrC21301_p2 RrC14090_p1 RrC3176_p1 RrC289_p7 RrC486_p4 RrC6324_p1 RrC10330_p1 RrC5823_p1 RrC7_p5 RrC14779_p2 RrC6187_p1 RrC8129_p2 RrC11412_p1 RrC5756_p4 RrC4474_p2 RrC19977_p1
RrC208_p5 RrC11221_p2 RrC28604_p1 RrC121_p3 RrC6723_p1 RrC17649_p2 RrC110_p4 RrC2512_p1 RrC2100_p1 RrC12907_p1 RrC4805_p1 RrC13496_p2 RrC2562_p2 RrC4606_p4 RrC1100_p3 RrC4663_p5 RrC84_p8 RrC17737_p1 RrC5508_p1 RrC39_p3 RrC954_p3 RrC4505_p4 RrC4497_p1 RrC2140_p2 RrC4498_p1
RrC540_p5 RrC1406_p5 RrC3_p14 RrC25730_p1 RrC17525_p1 RrC1124_p3 RrC1026_p3 RrC38676_p1 RrC7031_p1 RrC17714_p2 RrC7631_p2 RrC1915_p3 RrC1448_p1 RrC6637_p1 RrC7_p10 RrC12857_p1 RrC228_p6 RrC1770_p4 RrC8531_p1 RrC300_p7 RrC18607_p1 RrC4661_p1 RrC135_p3 RrC153_p6 RrC5175_p2
RrC11958_p2 RrC9687_p1 RrC3359_p1 RrC2222_p3 RrC2369_p3 RrC2973_p4 RrC69_p1 RrC2021_p4 RrC15097_p2 RrC6899_p2 RrC4620_p2 RrC1985_p1 RrC2364_p1 RrC8628_p1 RrC198_p6 RrC315_p5 RrC1554_p1 RrC20908_p1 RrC4022_p2 RrC3942_p2 RrC2129_p3 RrC6965_p2 RrC8943_p2 RrC616_p4 RrC662_p5
RrC19435_p2 RrC7148_p2 RrC9125_p2 RrC5854_p5 RrC4255_p1 RrC4081_p2 RrC1121_p7 RrC1819_p1 RrC7531_p3 RrC4683_p2 RrC31916_p1 RrC2438_p2 RrC22069_p1 RrC11446_p1 RrC683_p1 RrC18144_p1 RrC4096_p3 RrC25_p4 RrC5666_p2 RrC37006_p1 RrC2696_p2 RrC20813_p1 RrC7520_p1 RrC1138_p1 RrC233_p4
RrC2632_p3 RrC22060_p2 RrC1580_p4 RrC8205_p1 RrC4283_p1 RrC1472_p4 RrC7805_p1 RrC2163_p1 RrC2355_p4 RrC658_p4 RrC137_p4 RrC652_p4 RrC8813_p3 RrC1836_p6 RrC2433_p3 RrC6748_p1 RrC17516_p1 RrC5377_p1 RrC3996_p1 RrC1365_p5 RrC416_p6 RrC198_p7 RrC952_p1 RrC9312_p1 RrC497_p5
RrC9264_p1 RrC4463_p2 RrC14358_p1 RrC12015_p2 RrC307_p9 RrC28046_p1 RrC4660_p2 RrC687_p4 RrC12576_p2 RrC624_p8 RrC458_p6 RrC17625_p2 RrC339_p9 RrC3291_p2 RrC2413_p4 RrC739_p4 RrC765_p1 RrC18239_p1 RrC1377_p6 RrC14309_p1 RrC4673_p1 RrC1394_p1 RrC36677_p1 RrC6076_p2 RrC21122_p1
RrC35513_p1 RrC12333_p2 RrC1398_p1 RrC8888_p6 RrC7798_p1 RrC57253_p1 RrC304_p3 RrC6542_p3 RrC22067_p1 RrC35682_p1 RrC12049_p1 RrC27524_p1 RrC1758_p7 RrC11417_p1 RrC984_p2 RrC27675_p1 RrC76_p1 RrC15_p15 RrC2763_p1 RrC18805_p1 RrC10920_p1 RrC3816_p3 RrC5980_p2 RrC6893_p1 RrC4949_p3
RrC1192_p2 RrC114_p3 RrC4354_p1 RrC17502_p1 RrC2902_p3 RrC64_p3 RrC10193_p1 RrC17316_p1 RrC2102_p3 RrC9405_p1 RrC5793_p2 RrC6586_p1 RrC3093_p2 RrC18747_p2 RrC937_p9 RrC257_p5 RrC2577_p4 RrC1933_p3 RrC5712_p2 RrC2107_p3 RrC21564_p2 RrC47807_p1 RrC6855_p3 RrC17727_p1 RrC563_p2
RrC1093_p1 RrC29499_p1 RrC3097_p3 RrC3743_p1 RrC1336_p2 RrC8427_p2 RrC6478_p2 RrC2334_p3 RrC12033_p3 RrC859_p1 RrC29894_p1 RrC132_p1 RrC1746_p1 RrC6309_p1 RrC8983_p2 RrC61_p9 RrC286_p8 RrC13969_p2 RrC14656_p1 RrC12991_p1 RrC606_p10 RrC9249_p2 RrC1805_p4 RrC3232_p3 RrC27113_p1
RrC6770_p1 RrC10462_p1 RrC23_p14 RrC633_p5 RrC4091_p1 RrC6010_p2 RrC199_p5 RrC11005_p1 RrC8196_p1 RrC5157_p3 RrC173_p2 RrC68_p1 RrC253_p1 RrC16312_p1 RrC7510_p2 RrC1818_p2 RrC492_p1 RrC25596_p1 RrC4613_p3 RrC23392_p1 RrC5408_p2 RrC5361_p3 RrC5514_p1 RrC11536_p1 RrC500_p6
RrC2369_p2 RrC2237_p1 RrC3534_p1 RrC29360_p1 RrC158_p6 RrC3177_p2 RrC1323_p1 RrC2949_p2 RrC3310_p3 RrC45208_p1 RrC4289_p2 RrC7662_p1 RrC7351_p1 RrC86_p5 RrC7137_p1 RrC933_p8 RrC1743_p4 RrC10196_p3 RrC3672_p4 RrC6306_p1 RrC8685_p2 RrC28968_p2 RrC19876_p1 RrC870_p1 RrC594_p1
RrC309_p5 RrC18_p3 RrC2907_p1 RrC2146_p4 RrC8216_p1 RrC46022_p1 RrC29_p1 RrC257_p10 RrC17603_p1 RrC844_p7 RrC33670_p1 RrC3601_p6 RrC10452_p1 RrC795_p7 RrC6659_p1 RrC6439_p2 RrC10929_p2 RrC11958_p1 RrC21783_p1 RrC16440_p1 RrC682_p2 RrC229_p5 RrC2632_p2 RrC9627_p1 RrC15046_p1
RrC69_p3 RrC21935_p1 RrC9191_p1 RrC12898_p1 RrC13109_p1 RrC3590_p2 RrC2256_p2 RrC9205_p3 RrC431_p4 RrC1879_p3 RrC28768_p1 RrC2480_p4 RrC10367_p1 RrC3720_p2 RrC11023_p1 RrC7597_p2 RrC22350_p1 RrC1372_p2 RrC6835_p1 RrC862_p7 RrC328_p4 RrC18537_p1 RrC2215_p3 RrC214_p5 RrC430_p4
RrC10405_p2 RrC2292_p5 RrC4676_p4 RrC6612_p4 RrC3681_p2 RrC34322_p1 RrC381_p3 RrC836_p7 RrC7261_p3 RrC2625_p5 RrC173_p12 RrC15149_p1 RrC32318_p1 RrC69_p9 RrC13_p1 RrC4336_p1 RrC26978_p1 RrC5175_p1 RrC20364_p1 RrC4072_p2 RrC11732_p1 RrC33718_p1 RrC1132_p2 RrC8434_p2 RrC13641_p1
RrC739_p3 RrC79_p2 RrC1193_p2 RrC1165_p1 RrC415_p2 RrC12098_p1 RrC23405_p1 RrC1818_p3 RrC1388_p2 RrC4911_p2 RrC198_p11 RrC8785_p1 RrC7512_p1 RrC10727_p1 RrC1523_p2 RrC8288_p1 RrC2644_p2 RrC3646_p2 RrC1338_p2 RrC12373_p1 RrC6463_p2 RrC4306_p1 RrC30610_p1 RrC7714_p2 RrC7159_p3
RrC4393_p4 RrC6518_p1 RrC16325_p1 RrC1184_p3 RrC10393_p2 RrC15303_p1 RrC4592_p2 RrC11_p12 RrC1370_p3 RrC3715_p4 RrC15623_p1 RrC22120_p1 RrC1171_p2 RrC21592_p1 RrC610_p2 RrC10376_p3 RrC10485_p1 RrC1172_p2 RrC2755_p2 RrC12158_p1 RrC4837_p1 RrC919_p3 RrC18965_p1 RrC5148_p1 RrC7733_p2
RrC4896_p1 RrC605_p4 RrC12540_p2 RrC5167_p3 RrC5367_p1 RrC13980_p1 RrC15312_p1 RrC5551_p1 RrC24061_p1 RrC24836_p1 RrC8663_p1 RrC98_p13 RrC3242_p2 RrC6846_p1 RrC4488_p2 RrC7138_p1 RrC2474_p2 RrC320_p4 RrC4222_p3 RrC7628_p1 RrC6840_p1 RrC482_p4 RrC7918_p1 RrC779_p7 RrC16836_p1
RrC330_p4 RrC923_p2 RrC18766_p1 RrC20528_p1 RrC2132_p4 RrC1912_p2 RrC5028_p1 RrC2972_p4 RrC6805_p1 RrC4131_p2 RrC95_p6 RrC858_p2 RrC13508_p1 RrC10062_p1 RrC2894_p4 RrC2903_p1 RrC2471_p5 RrC2591_p2 RrC198_p5 RrC4845_p1 RrC808_p3 RrC22568_p1 RrC22202_p1 RrC2097_p2 RrC2697_p3
RrC1315_p1 RrC35368_p1 RrC3545_p3 RrC6932_p1 RrC10811_p1 RrC295_p7 RrC2341_p2 RrC2972_p5 RrC20585_p1 RrC15621_p2 RrC56285_p1 RrC227_p3 RrC21254_p1 RrC4119_p2 RrC3962_p2 RrC4789_p2 RrC15580_p2 RrC319_p3 RrC19386_p1 RrC41017_p1 RrC2068_p4 RrC418_p1 RrC174_p6 RrC901_p5 RrC1183_p5
RrC7_p8 RrC46850_p1 RrC629_p9 RrC4917_p3 RrC127_p3 RrC602_p5 RrC368_p1 RrC1307_p7 RrC26366_p1 RrC828_p3 RrC680_p3 RrC24347_p1 RrC11120_p2 RrC6015_p2 RrC15304_p2 RrC4242_p3 RrC14961_p1 RrC35913_p1 RrC20112_p2 RrC6065_p2 RrC12540_p1 RrC1239_p4 RrC4599_p1 RrC8740_p1 RrC4304_p3
RrC11560_p1 RrC2862_p2 RrC17005_p1 RrC14433_p1 RrC210_p12 RrC12146_p1 RrC20627_p1 RrC5229_p1 RrC15976_p1 RrC10606_p2 RrC2267_p4 RrC421_p2 RrC15450_p1 RrC12335_p1 RrC2726_p3 RrC6_p5 RrC678_p4 RrC5154_p1 RrC2646_p1 RrC13300_p1 RrC805_p2 RrC3177_p3 RrC936_p8 RrC2417_p3 RrC153_p1
RrC991_p4 RrC5504_p1 RrC21319_p1 RrC26091_p1 RrC11872_p2 RrC15176_p1 RrC25116_p1 RrC9502_p1 RrC2770_p2 RrC28968_p1 RrC8072_p2 RrC1223_p3 RrC517_p2 RrC8524_p1 RrC4883_p1 RrC4103_p1 RrC934_p2 RrC41544_p1 RrC9854_p1 RrC2822_p3 RrC6107_p3 RrC1337_p1 RrC3581_p4 RrC1990_p1 RrC70_p8
RrC5301_p1 RrC6720_p2 RrC9357_p1 RrC1870_p5 RrC582_p3 RrC23642_p1 RrC4661_p4 RrC3171_p2 RrC2904_p1 RrC1267_p1 RrC5793_p3 RrC39_p11 RrC783_p2 RrC8915_p1 RrC3077_p3 RrC8186_p3 RrC9988_p1 RrC8111_p1 RrC643_p1 RrC2292_p3 RrC36386_p1 RrC3722_p2 RrC126_p9 RrC2048_p1 RrC3475_p4
RrC655_p2 RrC2220_p1 RrC1167_p4 RrC1476_p6 RrC421_p8 RrC22393_p1 RrC6947_p3 RrC30304_p1 RrC8102_p1 RrC18181_p1 RrC6810_p1 RrC2782_p2 RrC4898_p3 RrC7818_p3 RrC4102_p4 RrC1135_p1 RrC4712_p1 RrC3564_p1 RrC4840_p1 RrC164_p6 RrC3702_p1 RrC2083_p3 RrC3500_p2 RrC1_p2 RrC1729_p3
RrC21647_p1 RrC10016_p1 RrC4600_p1 RrC4934_p2 RrC11043_p2 RrC2803_p1 RrC1560_p2 RrC62886_p1 RrC10791_p1 RrC17325_p1 RrC2322_p4 RrC801_p5 RrC99_p3 RrC24825_p1 RrC33203_p1 RrC359_p4 RrC4562_p2 RrC63_p1 RrC2_p12 RrC4764_p2 RrC92_p4 RrC143_p4 RrC4050_p1 RrC440_p3 RrC25334_p1
RrC8334_p1 RrC1795_p1 RrC10888_p2 RrC3386_p1 RrC5132_p3 RrC2031_p1 RrC753_p3 RrC2492_p1 RrC2695_p2 RrC614_p5 RrC999_p3 RrC272_p2 RrC991_p2 RrC7552_p1 RrC5731_p2 RrC61700_p1 RrC1660_p7 RrC1366_p3 RrC20029_p2 RrC1454_p1 RrC2148_p2 RrC936_p4 RrC3460_p2 RrC3247_p3 RrC2236_p2
RrC2378_p4 RrC4681_p2 RrC4572_p1 RrC25336_p1 RrC2131_p1 RrC1719_p1 RrC10100_p1 RrC4896_p2 RrC2008_p7 RrC14822_p1 RrC3943_p2 RrC8813_p2 RrC1268_p4 RrC5670_p3 RrC283_p9 RrC10550_p1 RrC12283_p3 RrC18003_p1 RrC3513_p2 RrC1264_p1 RrC163_p7 RrC6002_p2 RrC8263_p1 RrC7317_p2 RrC1844_p5
RrC4650_p2 RrC1682_p6 RrC2860_p1 RrC11741_p2 RrC8345_p2 RrC465_p7 RrC1609_p2 RrC17717_p1 RrC17520_p1 RrC8323_p2 RrC5595_p1 RrC10993_p1 RrC9557_p1 RrC3388_p1 RrC4782_p1 RrC4906_p1 RrC24686_p1 RrC11708_p1 RrC7678_p1 RrC24707_p1 RrC9037_p1 RrC9903_p1 RrC23198_p1 RrC4574_p4 RrC7113_p4
RrC40_p10 RrC24084_p1 RrC8309_p1 RrC9509_p2 RrC5440_p3 RrC1459_p2 RrC1947_p3 RrC411_p3 RrC2096_p3 RrC2504_p2 RrC4468_p2 RrC1912_p3 RrC6483_p1 RrC16705_p2 RrC1641_p4 RrC14216_p1 RrC11485_p2 RrC1769_p1 RrC222_p4 RrC1347_p1 RrC7770_p2 RrC16478_p1 RrC11174_p1 RrC7746_p1 RrC6091_p2
RrC11935_p2 RrC705_p2 RrC4132_p2 RrC38_p14 RrC61_p11 RrC13653_p2 RrC2131_p2 RrC4856_p1 RrC6553_p1 RrC1159_p1 RrC8027_p2 RrC4070_p3 RrC9311_p1 RrC12988_p1 RrC1468_p5 RrC43859_p1 RrC6115_p1 RrC17364_p1 RrC284_p3 RrC5725_p1 RrC2816_p2 RrC7430_p1 RrC9528_p1 RrC606_p8 RrC904_p4
RrC129_p3 RrC7293_p1 RrC7326_p1 RrC1097_p1 RrC31193_p2 RrC928_p4 RrC7544_p3 RrC6099_p1 RrC233_p2 RrC307_p8 RrC10038_p1 RrC26360_p1 RrC10335_p2 RrC6204_p1 RrC962_p5 RrC3918_p1 RrC14285_p1 RrC2615_p3 RrC13155_p1 RrC12700_p1 RrC1359_p2 RrC12092_p1 RrC1853_p7 RrC46182_p1 RrC22289_p2
RrC2434_p3 RrC11349_p2 RrC852_p5 RrC43_p13 RrC4732_p1 RrC823_p5 RrC10686_p1 RrC19_p2 RrC6213_p2 RrC6454_p3 RrC2581_p1 RrC6068_p1 RrC356_p2 RrC18583_p1 RrC5424_p1 RrC25533_p1 RrC2691_p1 RrC2628_p3 RrC13134_p1 RrC6451_p2 RrC324_p7 RrC5338_p2 RrC907_p1 RrC1356_p2 RrC25908_p1
RrC9077_p1 RrC3726_p1 RrC2458_p4 RrC2823_p4 RrC1946_p4 RrC4821_p2 RrC4958_p5 RrC1884_p6 RrC7780_p1 RrC3253_p5 RrC3487_p2 RrC4261_p1 RrC3790_p1 RrC1351_p6 RrC806_p7 RrC1982_p2 RrC492_p6 RrC3025_p1 RrC2848_p3 RrC31026_p1 RrC10244_p1 RrC6325_p3 RrC11914_p1 RrC19479_p1 RrC13650_p1
RrC1033_p1 RrC684_p3 RrC27015_p2 RrC37965_p1 RrC10298_p2 RrC7827_p2 RrC4416_p4 RrC3391_p4 RrC9389_p1 RrC779_p6 RrC1059_p1 RrC17665_p1 RrC493_p4 RrC15661_p1 RrC1390_p4 RrC249_p9 RrC21883_p1 RrC25592_p1 RrC2335_p3 RrC3984_p1 RrC892_p5 RrC13825_p2 RrC34881_p1 RrC10811_p2 RrC8594_p1
RrC7383_p1 RrC270_p3 RrC21645_p1 RrC5528_p1 RrC2647_p3 RrC635_p6 RrC555_p5 RrC652_p2 RrC1826_p5 RrC1737_p1 RrC8863_p1 RrC685_p1 RrC11684_p1 RrC1126_p5 RrC34_p13 RrC7672_p2 RrC5999_p1 RrC19125_p1 RrC776_p5 RrC57_p6 RrC12439_p1 RrC6589_p2 RrC2041_p7 RrC5936_p1 RrC16767_p1
RrC4137_p2 RrC3058_p1 RrC1717_p4 RrC6140_p1 RrC19747_p2 RrC14948_p1 RrC12745_p1 RrC4539_p3 RrC9_p4 RrC1220_p5 RrC1972_p1 RrC26_p7 RrC2729_p3 RrC8888_p1 RrC1077_p4 RrC10316_p1 RrC13730_p1 RrC6370_p1 RrC5584_p3 RrC584_p5 RrC4677_p1 RrC12371_p1 RrC1254_p1 RrC17150_p1 RrC6394_p1
RrC5457_p1 RrC1029_p2 RrC7288_p1 RrC12336_p2 RrC5597_p1 RrC18955_p1 RrC2993_p2 RrC15240_p2 RrC1192_p4 RrC48312_p1 RrC365_p6 RrC353_p7 RrC12510_p3 RrC29972_p1 RrC16073_p1 RrC522_p2 RrC7049_p1 RrC9704_p1 RrC10350_p1 RrC765_p5 RrC15065_p1 RrC1344_p5 RrC2011_p5 RrC3090_p2 RrC24713_p1
RrC5401_p3 RrC13851_p1 RrC4032_p1 RrC59009_p1 RrC8294_p1 RrC39_p2 RrC3062_p3 RrC2913_p1 RrC1630_p2 RrC8020_p1 RrC117_p3 RrC8259_p1 RrC6188_p1 RrC678_p5 RrC2963_p3 RrC12659_p1 RrC7730_p1 RrC158_p5 RrC7030_p2 RrC111_p10 RrC22251_p1 RrC617_p2 RrC28388_p1 RrC1498_p1 RrC455_p7
RrC1549_p4 RrC8095_p2 RrC2373_p5 RrC4470_p1 RrC18904_p1 RrC60_p5 RrC11987_p1 RrC26219_p1 RrC562_p5 RrC2490_p1 RrC917_p1 RrC4667_p4 RrC736_p1 RrC9262_p2 RrC3825_p1 RrC50230_p1 RrC3997_p3 RrC852_p7 RrC43440_p1 RrC4301_p2 RrC833_p1 RrC1443_p6 RrC1650_p3 RrC568_p2 RrC7950_p1
RrC8219_p1 RrC11587_p2 RrC3200_p1 RrC17737_p2 RrC8465_p3 RrC5996_p3 RrC10214_p2 RrC13619_p1 RrC8866_p1 RrC1152_p3 RrC8806_p3 RrC5927_p2 RrC2848_p4 RrC34301_p1 RrC13606_p1 RrC3551_p1 RrC22263_p1 RrC6461_p3 RrC2272_p1 RrC39960_p1 RrC349_p5 RrC2713_p1 RrC10747_p1 RrC4497_p2 RrC7814_p1
RrC23107_p1 RrC3979_p2 RrC6071_p1 RrC2945_p2 RrC4443_p1 RrC3834_p3 RrC6041_p2 RrC1390_p2 RrC1691_p5 RrC2798_p2 RrC1835_p1 RrC20050_p1 RrC7202_p1 RrC5604_p1 RrC2899_p4 RrC17922_p1 RrC13915_p1 RrC370_p6 RrC396_p4 RrC1124_p2 RrC5501_p1 RrC81_p1 RrC5832_p2 RrC7817_p1 RrC6092_p1
RrC20302_p1 RrC2313_p4 RrC1196_p4 RrC671_p2 RrC1605_p5 RrC6322_p1 RrC1941_p3 RrC15742_p1 RrC15797_p2 RrC6240_p2 RrC3067_p2 RrC3846_p2 RrC6_p3 RrC40_p7 RrC11971_p1 RrC3413_p2 RrC4856_p2 RrC10647_p2 RrC436_p8 RrC499_p4 RrC2248_p2 RrC14953_p2 RrC663_p3 RrC9902_p2 RrC1415_p5
RrC1271_p4 RrC1454_p5 RrC2299_p1 RrC343_p5 RrC1093_p3 RrC12888_p2 RrC5949_p2 RrC973_p6 RrC403_p4 RrC5091_p3 RrC2856_p5 RrC1949_p1 RrC40097_p1 RrC755_p4 RrC9908_p2 RrC758_p1 RrC357_p1 RrC6078_p2 RrC823_p11 RrC2174_p2 RrC71_p1 RrC6361_p3 RrC9331_p1 RrC9038_p1 RrC1412_p2
RrC11475_p1 RrC11410_p2 RrC153_p8 RrC5151_p2 RrC3279_p3 RrC4249_p1 RrC615_p1 RrC1048_p3 RrC5941_p3 RrC726_p1 RrC378_p8 RrC14923_p1 RrC1121_p6 RrC658_p5 RrC3372_p1 RrC2146_p1 RrC3362_p4 RrC4558_p3 RrC11638_p1 RrC884_p1 RrC6612_p5 RrC83_p11 RrC11100_p1 RrC6849_p2 RrC8734_p2
RrC2783_p2 RrC1190_p2 RrC27_p2 RrC11552_p2 RrC1053_p5 RrC9633_p1 RrC10528_p1 RrC54_p5 RrC3052_p2 RrC1642_p2 RrC3718_p3 RrC648_p5 RrC409_p2 RrC13_p3 RrC14962_p2 RrC262_p9 RrC1042_p2 RrC10682_p2 RrC6799_p1 RrC14731_p1 RrC1108_p8 RrC1252_p2 RrC2264_p2 RrC2603_p3 RrC6810_p2
RrC342_p7 RrC24742_p1 RrC5060_p4 RrC1758_p8 RrC12189_p1 RrC5781_p1 RrC1156_p1 RrC4713_p1 RrC1364_p4 RrC996_p1 RrC4439_p2 RrC24893_p1 RrC10473_p2 RrC5533_p1 RrC112_p4 RrC283_p7 RrC600_p7 RrC1766_p3 RrC6039_p1 RrC7274_p1 RrC13791_p1 RrC7303_p1 RrC25_p2 RrC5424_p3 RrC2959_p3
RrC44_p12 RrC6840_p2 RrC359_p5 RrC2744_p2 RrC1904_p5 RrC246_p5 RrC1656_p1 RrC3991_p2 RrC5253_p3 RrC10371_p2 RrC145_p8 RrC1692_p1 RrC13968_p1 RrC37525_p1 RrC937_p6 RrC14123_p2 RrC2877_p1 RrC18516_p1 RrC18221_p1 RrC4109_p2 RrC2538_p2 RrC4210_p1 RrC772_p3 RrC18327_p1 RrC16792_p2
RrC5260_p1 RrC1508_p4 RrC5125_p2 RrC24974_p1 RrC2773_p2 RrC1778_p1 RrC7146_p1 RrC4424_p2 RrC5248_p1 RrC1147_p3 RrC1976_p2 RrC11980_p1 RrC4565_p5 RrC11414_p1 RrC213_p3 RrC20718_p2 RrC6798_p2 RrC28988_p1 RrC11_p9 RrC1947_p1 RrC1176_p1 RrC2218_p3 RrC45_p1 RrC10264_p2 RrC9136_p1
RrC340_p10 RrC11488_p3 RrC9362_p1 RrC6929_p2 RrC5057_p1 RrC4526_p2 RrC718_p7 RrC14960_p1 RrC5400_p3 RrC3505_p3 RrC7904_p1 RrC10666_p1 RrC4834_p2 RrC3456_p2 RrC1709_p3 RrC13886_p2 RrC8894_p1 RrC4714_p1 RrC27733_p1 RrC10445_p1 RrC4688_p1 RrC546_p1 RrC313_p11 RrC246_p4 RrC968_p7
RrC47_p10 RrC1051_p5 RrC6097_p2 RrC3945_p4 RrC1229_p2 RrC31038_p1 RrC13153_p1 RrC29548_p1 RrC2816_p1 RrC647_p8 RrC6981_p1 RrC9278_p1 RrC7018_p1 RrC11388_p1 RrC602_p4 RrC3328_p1 RrC12216_p1 RrC1155_p2 RrC447_p3 RrC598_p7 RrC716_p2 RrC13074_p1 RrC2793_p1 RrC3923_p1 RrC2243_p3
RrC2058_p3 RrC3956_p3 RrC4194_p1 RrC2425_p1 RrC40645_p1 RrC55_p10 RrC1852_p7 RrC25365_p1 RrC2671_p4 RrC3828_p1 RrC9734_p2 RrC34053_p1 RrC6552_p2 RrC79_p8 RrC15_p6 RrC5323_p3 RrC17849_p2 RrC651_p4 RrC19869_p1 RrC2645_p1 RrC17254_p1 RrC18312_p2 RrC576_p5 RrC2870_p1 RrC8574_p1
RrC9086_p2 RrC4356_p5 RrC454_p2 RrC36415_p1 RrC4426_p1 RrC13416_p1 RrC8414_p3 RrC2260_p4 RrC1346_p3 RrC534_p6 RrC16116_p2 RrC4102_p2 RrC542_p1 RrC29948_p1 RrC7499_p1 RrC1881_p3 RrC2294_p1 RrC84_p1 RrC1886_p1 RrC17934_p1 RrC8002_p1 RrC281_p8 RrC11895_p1 RrC1326_p2 RrC118_p4
RrC142_p8 RrC1585_p2 RrC2333_p4 RrC7787_p1 RrC205_p1 RrC1609_p5 RrC4577_p2 RrC2189_p4 RrC12757_p3 RrC1089_p8 RrC3508_p2 RrC110_p3 RrC24234_p1 RrC655_p4 RrC21465_p1 RrC11656_p1 RrC34925_p1 RrC3165_p2 RrC997_p5 RrC3513_p1 RrC6106_p2 RrC3946_p5 RrC18_p2 RrC9738_p2 RrC671_p3
RrC14530_p1 RrC5657_p2 RrC801_p6 RrC25770_p1 RrC483_p6 RrC3178_p2 RrC11136_p1 RrC3559_p3 RrC2777_p1 RrC8157_p1 RrC1369_p2 RrC8908_p1 RrC555_p1 RrC2125_p5 RrC29822_p1 RrC3785_p2 RrC9747_p2 RrC14588_p2 RrC3540_p4 RrC7959_p2 RrC38_p15 RrC1664_p3 RrC14897_p2 RrC1362_p5 RrC16393_p1
RrC1182_p2 RrC1016_p4 RrC1152_p2 RrC7414_p1 RrC1318_p3 RrC710_p1 RrC5136_p1 RrC7962_p1 RrC151_p13 RrC9903_p2 RrC5783_p2 RrC11855_p1
